GRID2
Organism: Sus scrofa

Ligands in cell-cell communication lists:
CBLN1 (Cerebellin-1 (Fragment)): listed by ConnectomeDB2025; inferred from the human pair; PMID 22117778
CBLN2: listed by ConnectomeDB2025; inferred from the human pair; PMID 22117778